# Biosynthesis of various plant secondary metabolites - Glycomyces sp. TRM65418
KEGG pathway gly00999
Organism: Glycomyces sp. TRM65418 (Prokaryotes > Bacteria > Actinomycetota > Glycomyces)
Derived from the reference map by orthology, which does not show that the pathway is active here.
Class: Metabolism > Biosynthesis of other secondary metabolites

Reactions:
- L-Methionine => S-Adenosyl-L-methionine. Orthophosphate + Diphosphate + S-Adenosyl-L-methionine <=> ATP + L-Methionine + H2O (R00177, EC 2.5.1.6). Catalysed by S-adenosylmethionine synthetase: metK (K3N28_15075).
- cis-beta-D-Glucosyl-2-hydroxycinnamate => cis-2-Hydroxycinnamate. cis-beta-D-Glucosyl-2-hydroxycinnamate + H2O <=> cis-2-Hydroxycinnamate + D-Glucose (R04998, EC 3.2.1.21). Catalysed by beta-glucosidase: K3N28_04395, K3N28_13180, K3N28_14365, K3N28_18320; beta-glucosidase: K3N28_04280, K3N28_09500, K3N28_16260.
